Carbohydrate-active enzymes of one genome, by CAZy family (locus or protein name [GenBank protein]).
Glycoside Hydrolases (GH) in 34 proteins; GlycosylTransferases (GT) in 25 proteins; Carbohydrate Esterases (CE) in 2 proteins; Carbohydrate-Binding Modules (CBM) in 9 proteins

GH1
  AZI11_02630 [ARN91883.1]
GH2
  AZI11_12530 [ARN93658.1]
GH8
  AZI11_10820 [ARN93349.1]
GH13
  AZI11_11980 [ARN93558.1]
  AZI11_01770 [ARN91721.1]
GH25
  AZI11_14375 [ARN94093.1]
  AZI11_04405 [ARN92206.1]
  AZI11_14030 (fragment) [ARN94034.1]
  AZI11_10815 [ARN93792.1]
  AZI11_01745 [ARN91716.1]
  AZI11_08155 [ARN92876.1]
  AZI11_13160 [ARN93884.1]
  AZI11_08815 [ARN92985.1]
GH28
  AZI11_00840 [ARN91548.1]
GH30
  AZI11_12260 [ARN93610.1]
GH31
  AZI11_03835 [ARN92100.1]
  AZI11_02615 [ARN91880.1]
  AZI11_00900 [ARN91560.1]
GH36
  AZI11_09740 [ARN93150.1]
GH43
  AZI11_09670 [ARN93138.1]
GH43+CBM91
  AZI11_00105 [ARN91424.1]
  AZI11_02105 [ARN91786.1]
  AZI11_12645 [ARN93677.1]
GH51
  AZI11_09680 [ARN93140.1]
GH65
  AZI11_08490 [ARN92937.1]
  AZI11_11940 [ARN93550.1]
  AZI11_02030 [ARN91772.1]
  AZI11_13095 [ARN93872.1]
GH73
  AZI11_03825 [ARN92098.1]
  AZI11_10005 [ARN93199.1]
GH105
  AZI11_00825 [ARN91545.1]
GH120
  AZI11_12375 [ARN93629.1]
GHnc
  AZI11_04340 [ARN92194.1]
  AZI11_14435 [ARN94105.1]
GT2
  AZI11_05255 [ARN92341.1]
  AZI11_13870 [ARN94009.1]
  AZI11_09135 [ARN93044.1]
  AZI11_03330 [ARN92007.1]
  AZI11_14595 [ARN94137.1]
  AZI11_01740 [ARN91715.1]
  AZI11_08775 [ARN92978.1]
  AZI11_06135 [ARN92506.1]
  AZI11_09140 [ARN93045.1]
GT4
  AZI11_08650 [ARN92953.1]
  AZI11_07885 [ARN92826.1]
  AZI11_07890 [ARN92827.1]
  AZI11_09145 [ARN93046.1]
  AZI11_08655 [ARN92954.1]
GT8
  AZI11_13500 [ARN93945.1]
  AZI11_13485 [ARN93942.1]
GT26
  AZI11_03060 [ARN91956.1]
GT28
  AZI11_07810 [ARN92812.1]
GT51
  AZI11_08005 [ARN92847.1]
  AZI11_06340 [ARN92540.1]
GT119
  AZI11_07575 [ARN92769.1]
  AZI11_04590 [ARN92236.1]
  AZI11_11865 [ARN93537.1]
GT131
  AZI11_09115 [ARN93040.1]
GTnc
  AZI11_02130 [ARN91791.1]
CE4
  AZI11_12580 [ARN93665.1]
CE9
  AZI11_03045 [ARN91954.1]
CBM50
  AZI11_06880 [ARN92639.1]
  AZI11_00815 [ARN91543.1]
  AZI11_00810 [ARN91542.1]
  AZI11_04280 [ARN92182.1]
  AZI11_04345 [ARN92195.1]
CBM50+CBM50
  AZI11_07650 [ARN93769.1]

Together, these records describe Levilactobacillus brevis TMW 1.2108.